Lipoprotein biosynthesis (N-acyl transfer) in Paracoccus alkenifer

Class: Protein modification. Proteins placed by automatic annotation (unreviewed entries).

Member: apolipoprotein N-acyltransferase (EC 2.3.1.269). Genes: lnt (SAMN04488075_0684, A0A1H6JW32)
  N-terminal S-1,2-diacyl-sn-glyceryl-L-cysteinyl-[lipoprotein] + a glycerophospholipid = N-acyl-S-1,2-diacyl-sn-glyceryl-L-cysteinyl-[lipoprotein] + a 2-acyl-sn-glycero-3-phospholipid + H(+) [RHEA:48228]
